One subsystem of EMBL GEMs Prauserella marina DSM 45268, a genome-scale metabolic model of Prauserella marina DSM 45268: 39 reactions.
The model file names no subsystems; reactions are grouped by the subsystem or pathway that their identifiers have in BiGG, VMH, KEGG or MetaCyc, so a group may be only a fragment of its pathway.

- 5-Dehydro-D-gluconate [extracellular space] <=> 5-Dehydro-D-gluconate [periplasm]. 5-Dehydro-D-gluconate transport via diffusion (extracellular to periplasm), no gene assigned.
- Adenine [extracellular space] <=> Adenine [periplasm]. Adenine transport via diffusion (extracellular to periplasm), no gene assigned.
- Agmatine [extracellular space] <=> Agmatine [periplasm]. Agmatine transport via diffusion (extracellular to periplasm), no gene assigned.
- 2-Oxoglutarate [extracellular space] <=> 2-Oxoglutarate [periplasm]. Alpha-ketoglutarate transport via diffusion (extracellular to periplasm), no gene assigned.
- L-Arginine [extracellular space] <=> L-Arginine [periplasm]. L-arginine transport via diffusion (extracellular to periplasm), no gene assigned.
- Arsenite [extracellular space] <=> Arsenite [periplasm]. Arsenite transport via diffusion (extracellular to periplasm), no gene assigned.
- L-Aspartate [extracellular space] <=> L-Aspartate [periplasm]. L-aspartate transport via diffusion (extracellular to periplasm), no gene assigned.
- Butanesulfonate [extracellular space] <=> Butanesulfonate [periplasm]. Butanesulfonate transport via diffusion (extracellular to periplasm), no gene assigned.
- Calcium [extracellular space] <=> Calcium [periplasm]. Calcium (Ca+2) transport via diffusion (extracellular to periplasm) (EC 3.6.3.8), no gene assigned.
- Cadmium [extracellular space] <=> Cadmium [periplasm]. Cadmium (Cd+2) transport via diffusion (extracellular to periplasm), no gene assigned.
- Cys-Gly [extracellular space] <=> Cys-Gly [periplasm]. L-Cysteinylglycine transport via diffusion (extracellular to periplasm), no gene assigned.
- Choline [extracellular space] <=> Choline [periplasm]. Choline transport via diffusion (extracellular to periplasm), no gene assigned.
- Co2+ [extracellular space] <=> Co2+ [periplasm]. Cobalt (Co+2) transport via diffusion (extracellular to periplasm), no gene assigned.
- L-Carnitine [extracellular space] <=> L-Carnitine [periplasm]. L-carnitine transport via diffusion (extracellular to periplasm), no gene assigned.
- L-Cysteine [extracellular space] <=> L-Cysteine [periplasm]. L-cysteine transport via diffusion (extracellular to periplasm), no gene assigned.
- D-Alanine [extracellular space] <=> D-Alanine [periplasm]. D-Alanine transport via diffusion (extracellular to periplasm), no gene assigned.
- Decanoate (n-C10:0) [extracellular space] <=> Decanoate (n-C10:0) [periplasm]. Decanoate transport via diffusion (extracellular to periplasm), no gene assigned.
- D-Lactate [extracellular space] <=> D-Lactate [periplasm]. D-lactate transport via diffusion (extracellular to periplasm), no gene assigned.
- Fe2+ [extracellular space] <=> Fe2+ [periplasm]. Iron (II) transport via diffusion (extracellular to periplasm), no gene assigned.
- D-Fructose [extracellular space] <=> D-Fructose [periplasm]. D-fructose transport via diffusion (extracellular to periplasm), no gene assigned.
- L-Galactonate [extracellular space] <=> L-Galactonate [periplasm]. L-galactonate transport via diffusion (extracellular to periplasm), no gene assigned.
- D-Glucarate [extracellular space] <=> D-Glucarate [periplasm]. D-glucarate transport via diffusion (extracellular to periplasm), no gene assigned.
- Glycine betaine [extracellular space] <=> Glycine betaine [periplasm]. Glycine betaine transport via diffusion (extracellular to periplasm), no gene assigned.
- H2O [extracellular space] <=> H2O [periplasm]. H2O transport via diffusion (extracellular to periplasm), spontaneous (no gene).
- L-Histidine [extracellular space] <=> L-Histidine [periplasm]. L-histidine transport via diffusion (extracellular to periplasm), no gene assigned.
- Isocitrate [extracellular space] <=> Isocitrate [periplasm]. Citrate transport via diffusion extracellular to periplasm, no gene assigned.
- L-Idonate [extracellular space] <=> L-Idonate [periplasm]. L-idonate transport via diffusion (extracellular to periplasm), no gene assigned.
- Myo-Inositol [extracellular space] <=> Myo-Inositol [periplasm]. Inositol transport via diffusion (extracellular to periplasm), no gene assigned.
- L-Lactate [extracellular space] <=> L-Lactate [periplasm]. L-lactate transport via diffusion (extracellular to periplasm), no gene assigned.
- Magnesium [extracellular space] <=> Magnesium [periplasm]. Magnesium (Mg+2) transport via diffusion (extracellular to periplasm), no gene assigned.
- Methanesulfonate [extracellular space] <=> Methanesulfonate [periplasm]. Methanesulfonate transport via diffusion (extracellular to periplasm), no gene assigned.
- Ammonium [extracellular space] <=> Ammonium [periplasm]. Ammonia transport via diffusion (extracellular to periplasm), spontaneous (no gene).
- Nickel [extracellular space] <=> Nickel [periplasm]. Nickel transport via diffusion (extracellular to periplasm), no gene assigned.
- Octanoate (n-C8:0) [extracellular space] <=> Octanoate (n-C8:0) [periplasm]. Octanoate transport via diffusion (extracellular to periplasm), no gene assigned.
- L-Prolinylglycine [extracellular space] <=> L-Prolinylglycine [periplasm]. L-Prolinylglycine transport via diffusion (extracellular to periplasm), no gene assigned.
- D-Ribose [extracellular space] <=> D-Ribose [periplasm]. Ribose transport via diffusion (extracellular to periplasm), no gene assigned.
- Shikimate [extracellular space] <=> Shikimate [periplasm]. Shikimate transport via diffusion (extracellular to periplasm), no gene assigned.
- D-tartrate [extracellular space] <=> D-tartrate [periplasm]. D-tartrate transport via diffusion (extracellular to periplasm), no gene assigned.
- Taurine [extracellular space] <=> Taurine [periplasm]. Taurine transport via diffusion (extracellular to periplasm), no gene assigned.

Subsystem: Transport, Outer Membrane Porin